AGORA2 Eubacterium brachy ATCC 33089: Vitamin B2 metabolism
Organism: Eubacterium brachy ATCC 33089
10 reactions and 8 genes.

1. 3,4-Dihydroxy-2-butanone-4-phosphate synthase (DB4PS), EC 4.1.99.12
   D-ribulose 5-phosphate(2-) => 3,4-dihydroxy-2-butanone 4-phosphate + Formate + H+  (cytosol)
   Genes: g.209880.CDS.447 and g.209880.CDS.447

2. riboflavin synthase (RBFSa), EC 2.5.1.9
   4-(1-D-Ribitylamino)-5-aminouracil + 3,4-dihydroxy-2-butanone 4-phosphate => 6,7-Dimethyl-8-(1-D-ribityl)lumazine + 2 H2O + phosphate  (cytosol)
   Genes: g.209880.CDS.675

3. riboflavin synthase (RBFSb), EC 2.5.1.9
   2 6,7-Dimethyl-8-(1-D-ribityl)lumazine => 4-(1-D-Ribitylamino)-5-aminouracil + Riboflavin  (cytosol)
   Genes: g.209880.CDS.610

4. Riboflavin Kinase (RBFK), EC 2.7.1.26
   ATP + Riboflavin => ADP + FMN + H+  (cytosol)
   Genes: g.209880.CDS.10 and g.209880.CDS.10

5. FMN Adenylyltransferase (FMNAT), EC 2.7.7.2
   ATP + FMN + H+ => FAD + Diphosphate  (cytosol)
   Genes: g.209880.CDS.10 and g.209880.CDS.10

6. GTP cyclohydrolase II (GTPCII), EC 3.5.4.25
   GTP + 3 H2O => 2,5-Diamino-6-hydroxy-4-(5-phosphoribosylamino)-pyrimidine + Formate + 2 H+ + Diphosphate  (cytosol)
   Genes: g.209880.CDS.447

7. diaminohydroxyphosphoribosylaminopyrimidine deaminase (DHPPDA), EC 3.5.4.26
   2,5-Diamino-6-hydroxy-4-(5-phosphoribosylamino)-pyrimidine + H2O + H+ => 5-Amino-6-(5-phosphoribosylamino)uracil + Ammonium  (cytosol)
   Genes: g.209880.CDS.712 and g.209880.CDS.712

8. 5-amino-6-(5-phosphoribosylamino)uracil reductase (APRAUR), EC 1.1.1.193
   5-Amino-6-(5-phosphoribosylamino)uracil + H+ + NADPH => 5-Amino-6-(5-phosphoribitylamino)uracil + NADP+  (cytosol)
   Genes: g.209880.CDS.712 or g.209880.CDS.712

9. GTP diphosphokinase (GTPDPK), EC 2.7.6.5
   ATP + GTP => AMP + Guanosine 3-diphosphate 5-triphosphate + H+  (cytosol)
   Genes: g.209880.CDS.246 or g.209880.CDS.333

10. 5-Nucleotidase (dTMP) (NTD5_a), EC 3.1.3.35, 3.1.3.5, 3.1.3.89
   H2O + NMN => phosphate + N-Ribosylnicotinamide  (cytosol)
   Genes: g.209880.CDS.179